# Carbohydrate metabolism > starch metabolism > biosynthesis

Organism: Oryza brachyantha
Source: MapMan bin assignment (PLAZA 5.0)

Carbohydrate metabolism > starch metabolism > biosynthesis > plastidial phosphoglucose isomerase (2):
- LOC102718204 (glucose-6-phosphate isomerase 1, chloroplastic-like)
- OB08G25320

Carbohydrate metabolism > starch metabolism > biosynthesis > plastidial phosphoglucomutase (1):
- OB10G13530

Carbohydrate metabolism > starch metabolism > biosynthesis > ADP-glucose pyrophosphorylase (5):
- LOC102704411 (glucose-1-phosphate adenylyltransferase large subunit 1, chloroplastic/amyloplastic)
- LOC102714462 (glucose-1-phosphate adenylyltransferase large subunit 3, chloroplastic/amyloplastic)
- OB07G16320
- OB08G20190
- OB09G12790

Carbohydrate metabolism > starch metabolism > biosynthesis > starch synthase activities (12):
OB08G15430, OB02G43300, OB0037G10230, OB06G11980, OB06G13760, OB02G39280, LOC102711693, LOC102719262, LOC102719522, LOC102709745, OB02G12710, LOC102707041

Carbohydrate metabolism > starch metabolism > biosynthesis > starch branching enzyme (4):
- LOC102702855 (1,4-alpha-glucan-branching enzyme, chloroplastic/amyloplastic)
- OB04G18800
- LOC102704119 (1,4-alpha-glucan-branching enzyme 2, chloroplastic/amyloplastic)
- LOC102717718 (1,4-alpha-glucan-branching enzyme 3, chloroplastic/amyloplastic)

Carbohydrate metabolism > starch metabolism > biosynthesis > ISA1-ISA2 isoamylase-type starch debranching complex (2):
- OB08G27630
- LOC102706106 (isoamylase 2, chloroplastic)

Identifier: 3.2.2
Parent bin: Carbohydrate metabolism > starch metabolism
Child terms with annotated genes: Carbohydrate metabolism > starch metabolism > biosynthesis > plastidial phosphoglucose isomerase (2); Carbohydrate metabolism > starch metabolism > biosynthesis > plastidial phosphoglucomutase (1); Carbohydrate metabolism > starch metabolism > biosynthesis > ADP-glucose pyrophosphorylase (5); Carbohydrate metabolism > starch metabolism > biosynthesis > starch synthase activities (12); Carbohydrate metabolism > starch metabolism > biosynthesis > starch branching enzyme (4); Carbohydrate metabolism > starch metabolism > biosynthesis > ISA1-ISA2 isoamylase-type starch debranching complex (2)
